Organism: Strigomonas culicis. Proteins placed by automatic annotation (unreviewed entries).

Sub-pathway: D-glyceraldehyde 3-phosphate and beta-D-fructose 6-phosphate from D-ribose 5-phosphate and D-xylulose 5-phosphate (non-oxidative stage)
Step 2 of 3: transaldolase (EC 2.2.1.2). Genes: STCU_03152 (S9UM02), STCU_02121 (S9URT6), STCU_02626 (S9WA53)
  D-sedoheptulose 7-phosphate + D-glyceraldehyde 3-phosphate = D-erythrose 4-phosphate + beta-D-fructose 6-phosphate [RHEA:17053]

Sub-pathway: D-ribulose 5-phosphate from D-glucose 6-phosphate (oxidative stage)
Step 1 of 3: glucose-6-phosphate dehydrogenase (NADP(+)) (EC 1.1.1.49); glucose-6-phosphate dehydrogenase [NAD(P)(+)] (EC 1.1.1.363). Genes: STCU_05363 (S9UAZ9), STCU_04348 (S9UL66)
  D-glucose 6-phosphate + NADP(+) = 6-phospho-D-glucono-1,5-lactone + NADPH + H(+) [RHEA:15841]
Step 2 of 3: 6-phosphogluconolactonase (EC 3.1.1.31). Genes: STCU_00073 (S9UDN8)
  6-phospho-D-glucono-1,5-lactone + H2O = 6-phospho-D-gluconate + H(+) [RHEA:12556]
Step 3 of 3: phosphogluconate dehydrogenase (NADP(+)-dependent, decarboxylating) (EC 1.1.1.44). Genes: STCU_03268 (S9ULN2), STCU_08038 (S9V7J0)
  6-phospho-D-gluconate + NADP(+) = D-ribulose 5-phosphate + CO2 + NADPH [RHEA:10116]

Not placed at a step:
Other members. Genes: STCU_03243 (S9ULQ1)

Pathway: pentose phosphate pathway (carbohydrate degradation) in Strigomonas culicis.
